MapMan bin: RNA biosynthesis > RNA polymerase II-dependent transcription > transcription co-activation > MEDIATOR complex > tail module > component MED3/MED27
Species: Brassica napus
Database: MapMan bin assignment (PLAZA 5.0)
Identifier: 15.3.4.4.3.2
Parent bin: RNA biosynthesis > RNA polymerase II-dependent transcription > transcription co-activation > MEDIATOR complex > tail module

Genes assigned to this bin (4):
- A03p36220
- A05p39800
- C03p43860
- C05p58840
